A KEGG organism pathway
Organism: Pseudomonas eucalypticola (Prokaryotes > Bacteria > other Gammaproteobacteria > Pseudomonas)
Genes are placed on KEGG's reference pathway by orthology. The organism may not use every step.

Reaction sequence 1
1) L-Arginine => N2-Succinyl-L-arginine. Succinyl-CoA + L-Arginine <=> CoA + N2-Succinyl-L-arginine (R00832, EC 2.3.1.109). Catalysed by arginine N-succinyltransferase: aruF (HWQ56_07090), astA (HWQ56_07095).
2) N2-Succinyl-L-arginine => N2-Succinyl-L-ornithine. N2-Succinyl-L-arginine + 2 H2O <=> N2-Succinyl-L-ornithine + CO2 + 2 Ammonia (R04189, EC 3.5.3.23). Catalysed by succinylarginine dihydrolase: astB (HWQ56_07105).
3) N2-Succinyl-L-ornithine => N-Succinyl-L-glutamate 5-semialdehyde. N2-Succinyl-L-ornithine + 2-Oxoglutarate <=> N-Succinyl-L-glutamate 5-semialdehyde + L-Glutamate (R04217, EC 2.6.1.81). Catalysed by succinylornithine aminotransferase: HWQ56_07085.
4) N-Succinyl-L-glutamate 5-semialdehyde => N-Succinyl-L-glutamate. N-Succinyl-L-glutamate 5-semialdehyde + NAD+ + H2O <=> N-Succinyl-L-glutamate + NADH + H+ (R05049, EC 1.2.1.71). Catalysed by succinylglutamic semialdehyde dehydrogenase: astD (HWQ56_07100).
5) N-Succinyl-L-glutamate => L-Glutamate. N-Succinyl-L-glutamate + H2O <=> L-Glutamate + Succinate (R00411, EC 3.5.1.96). Catalysed by succinylglutamate desuccinylase: astE (HWQ56_07115).

Reaction sequence 2
1) L-Glutamate => L-Glutamyl 5-phosphate. ATP + L-Glutamate <=> ADP + L-Glutamyl 5-phosphate (R00239, EC 2.7.2.11). Catalysed by glutamate 5-kinase: HWQ56_24820.
2) L-Glutamyl 5-phosphate => L-Glutamate 5-semialdehyde. L-Glutamate 5-semialdehyde + Orthophosphate + NADP+ <=> L-Glutamyl 5-phosphate + NADPH + H+ (R03313, EC 1.2.1.41). Catalysed by glutamate-5-semialdehyde dehydrogenase: HWQ56_25435.
3) L-Glutamate 5-semialdehyde <=> (S)-1-Pyrroline-5-carboxylate. L-Glutamate 5-semialdehyde <=> (S)-1-Pyrroline-5-carboxylate + H2O (R03314). Non-enzymatic.
4) (S)-1-Pyrroline-5-carboxylate <=> L-Proline. L-Proline + NADP+ <=> (S)-1-Pyrroline-5-carboxylate + NADPH + H+ (R01251, EC 1.5.1.2). Catalysed by pyrroline-5-carboxylate reductase: HWQ56_27100.

Reaction sequence 3
1) L-Arginine => L-Ornithine. L-Arginine + H2O <=> L-Ornithine + Urea (R00551, EC 3.5.3.1). Catalysed by arginase: HWQ56_10755.
2) L-Ornithine => Putrescine. L-Ornithine <=> Putrescine + CO2 (R00670, EC 4.1.1.17). Catalysed by ornithine decarboxylase: HWQ56_24515.

Reaction sequence 4
1) L-Proline => (S)-1-Pyrroline-5-carboxylate. L-Proline + Quinone <=> (S)-1-Pyrroline-5-carboxylate + Hydroquinone (R01253, EC 1.5.5.2). Catalysed by RHH-type transcriptional regulator, proline utilization regulon repressor / proline dehydrogenase / delta 1-pyrroline-5-carboxylate dehydrogenase: putA (HWQ56_02435).
2) (S)-1-Pyrroline-5-carboxylate <=> L-Glutamate 5-semialdehyde. L-Glutamate 5-semialdehyde <=> (S)-1-Pyrroline-5-carboxylate + H2O (R03314). Non-enzymatic.
3) L-Glutamate 5-semialdehyde => L-Glutamate. L-Glutamate 5-semialdehyde + NADP+ + H2O <=> L-Glutamate + NADPH + H+ (R13148, EC 1.2.1.88). Catalysed by RHH-type transcriptional regulator, proline utilization regulon repressor / proline dehydrogenase / delta 1-pyrroline-5-carboxylate dehydrogenase: putA.

Reaction sequence 5 (genes listed for only part of it)
1) Putrescine => gamma-L-Glutamylputrescine. Reaction R07414. No gene is listed for this step.
2) gamma-L-Glutamylputrescine => gamma-Glutamyl-gamma-aminobutyraldehyde. gamma-L-Glutamylputrescine + H2O + Oxygen <=> gamma-Glutamyl-gamma-aminobutyraldehyde + Ammonia + Hydrogen peroxide (R07415, EC 1.4.3.-). Catalysed by gamma-glutamylputrescine oxidase: HWQ56_19790, HWQ56_22890.
3) gamma-Glutamyl-gamma-aminobutyraldehyde => 4-(L-gamma-Glutamylamino)butanoate. gamma-Glutamyl-gamma-aminobutyraldehyde + NAD+ + H2O <=> 4-(L-gamma-Glutamylamino)butanoate + NADH + H+ (R07417, EC 1.2.1.99). Catalysed by 4-(gamma-glutamylamino)butanal dehydrogenase: HWQ56_12060. Alternatively: gamma-Glutamyl-gamma-aminobutyraldehyde + NADP+ + H2O <=> 4-(L-gamma-Glutamylamino)butanoate + NADPH + H+ (R07418, EC 1.2.1.99). Catalysed by 4-(gamma-glutamylamino)butanal dehydrogenase: HWQ56_12060.
4) 4-(L-gamma-Glutamylamino)butanoate => 4-Aminobutanoate. Reaction R07419. No gene is listed for this step.

Reaction sequence 6 (genes listed for only part of it)
1) Putrescine => N-Acetylputrescine. Reaction R01156. No gene is listed for this step.
2) N-Acetylputrescine => N4-Acetylaminobutanal. N-Acetylputrescine + H2O + Oxygen <=> N4-Acetylaminobutanal + Ammonia + Hydrogen peroxide (R04025, EC 1.4.3.4). Catalysed by monoamine oxidase: HWQ56_13385.
3) N4-Acetylaminobutanal => 4-Acetamidobutanoate. N4-Acetylaminobutanal + NAD+ + H2O <=> 4-Acetamidobutanoate + NADH + H+ (R05050, EC 1.2.1.3). Catalysed by aldehyde dehydrogenase (NAD+): HWQ56_16920.
4) 4-Acetamidobutanoate => 4-Aminobutanoate. Reaction R01987. No gene is listed for this step.

Further reactions
- L-Arginine => Agmatine. L-Arginine <=> Agmatine + CO2 (R00566, EC 4.1.1.19). Catalysed by arginine decarboxylase: HWQ56_11715; arginine decarboxylase: speA (HWQ56_03225).
- (S)-1-Pyrroline-5-carboxylate <=> L-Proline. L-Proline + NAD+ <=> (S)-1-Pyrroline-5-carboxylate + NADH + H+ (R01248, EC 1.5.1.2). Catalysed by pyrroline-5-carboxylate reductase: HWQ56_27100.
- 4-Guanidinobutanamide => 4-Guanidinobutanoate. 4-Guanidinobutanamide + H2O <=> 4-Guanidinobutanoate + Ammonia (R03180, EC 3.5.1.4). Catalysed by amidase: HWQ56_04480, HWQ56_16700, HWQ56_18425, HWQ56_19970.
- 4-Guanidinobutanoate <=> 4-Aminobutanoate. 4-Guanidinobutanoate + H2O <=> 4-Aminobutanoate + Urea (R01990, EC 3.5.3.7). Catalysed by guanidinobutyrase: speB (HWQ56_06550).
- L-Arginine => 5-Guanidino-2-oxopentanoate. L-Arginine + Pyruvate <=> 5-Guanidino-2-oxopentanoate + L-Alanine (R08197, EC 2.6.1.84). Catalysed by arginine:pyruvate transaminase: HWQ56_12395.
- 4-Guanidinobutanal => 4-Guanidinobutanoate. 4-Guanidinobutanal + NAD+ + H2O <=> 4-Guanidinobutanoate + NADH + H+ (R03177, EC 1.2.1.54). Catalysed by 4-guanidinobutyraldehyde dehydrogenase / NAD-dependent aldehyde dehydrogenase: HWQ56_01085.
- Agmatine => N-Carbamoylputrescine. Agmatine + H2O <=> N-Carbamoylputrescine + Ammonia (R01416, EC 3.5.3.12). Catalysed by agmatine deiminase: aguA (HWQ56_01745).
- N-Carbamoylputrescine => Putrescine. N-Carbamoylputrescine + H2O <=> Putrescine + CO2 + Ammonia (R01152, EC 3.5.1.53). Catalysed by N-carbamoylputrescine amidase: aguB (HWQ56_01740).
- 4-Aminobutyraldehyde => 4-Aminobutanoate. 4-Aminobutyraldehyde + NADP+ + H2O <=> 4-Aminobutanoate + NADPH + H+ (R01986, EC 1.2.1.3). Catalysed by aldehyde dehydrogenase (NAD+): HWQ56_16920.
- 4-Aminobutyraldehyde => 4-Aminobutanoate. 4-Aminobutyraldehyde + NAD+ + H2O <=> 4-Aminobutanoate + NADH + H+ (R02549, EC 1.2.1.19, 1.2.1.3, 1.2.1.-). Catalysed by aldehyde dehydrogenase (NAD+): HWQ56_16920; aminobutyraldehyde dehydrogenase: HWQ56_06055, HWQ56_06080; 4-guanidinobutyraldehyde dehydrogenase / NAD-dependent aldehyde dehydrogenase: HWQ56_01085.
- Putrescine => 4-Aminobutyraldehyde. Putrescine + Pyruvate <=> 4-Aminobutyraldehyde + L-Alanine (R08714, EC 2.6.1.113). Catalysed by putrescine---pyruvate transaminase: HWQ56_27675.
- Carboxyspermidine => Spermidine. Carboxyspermidine <=> Spermidine + CO2 (R09081, EC 4.1.1.96). Catalysed by carboxynorspermidine decarboxylase: HWQ56_17395.
- Creatinine => N-Methylhydantoin. Creatinine + H2O <=> N-Methylhydantoin + Ammonia (R02922, EC 3.5.4.21). Catalysed by cytosine/creatinine deaminase: codA (HWQ56_15585).
- L-Glutamate 5-semialdehyde => L-Glutamate. L-Glutamate 5-semialdehyde + NAD+ + H2O <=> L-Glutamate + NADH + H+ (R00245, EC 1.2.1.88). Catalysed by RHH-type transcriptional regulator, proline utilization regulon repressor / proline dehydrogenase / delta 1-pyrroline-5-carboxylate dehydrogenase: putA.
- (S)-1-Pyrroline-5-carboxylate => L-Glutamate. (S)-1-Pyrroline-5-carboxylate + NAD+ + 2 H2O <=> L-Glutamate + NADH + H+ (R00707, EC 1.2.1.88). Catalysed by RHH-type transcriptional regulator, proline utilization regulon repressor / proline dehydrogenase / delta 1-pyrroline-5-carboxylate dehydrogenase: putA.
- L-1-Pyrroline-3-hydroxy-5-carboxylate => Hydroxyproline. Hydroxyproline + NAD+ <=> L-1-Pyrroline-3-hydroxy-5-carboxylate + NADH + H+ (R03291, EC 1.5.1.2). Catalysed by pyrroline-5-carboxylate reductase: HWQ56_27100.
- L-1-Pyrroline-3-hydroxy-5-carboxylate => Hydroxyproline. Hydroxyproline + NADP+ <=> L-1-Pyrroline-3-hydroxy-5-carboxylate + NADPH + H+ (R03293, EC 1.5.1.2). Catalysed by pyrroline-5-carboxylate reductase: HWQ56_27100.
- L-4-Hydroxyglutamate semialdehyde => L-erythro-4-Hydroxyglutamate. L-erythro-4-Hydroxyglutamate + NADH + H+ <=> L-4-Hydroxyglutamate semialdehyde + NAD+ + H2O (R05051, EC 1.2.1.88). Catalysed by RHH-type transcriptional regulator, proline utilization regulon repressor / proline dehydrogenase / delta 1-pyrroline-5-carboxylate dehydrogenase: putA.
- L-erythro-4-Hydroxyglutamate => (4R)-4-Hydroxy-2-oxoglutarate. L-erythro-4-Hydroxyglutamate + 2-Oxoglutarate <=> (4R)-4-Hydroxy-2-oxoglutarate + L-Glutamate (R05052, EC 2.6.1.1). Catalysed by aspartate aminotransferase: HWQ56_17110; aspartate aminotransferase: HWQ56_07025.
- L-1-Pyrroline-3-hydroxy-5-carboxylate => L-erythro-4-Hydroxyglutamate. L-1-Pyrroline-3-hydroxy-5-carboxylate + NAD+ + 2 H2O <=> L-erythro-4-Hydroxyglutamate + NADH + H+ (R04444, EC 1.2.1.88). Catalysed by RHH-type transcriptional regulator, proline utilization regulon repressor / proline dehydrogenase / delta 1-pyrroline-5-carboxylate dehydrogenase: putA.
- L-1-Pyrroline-3-hydroxy-5-carboxylate => L-erythro-4-Hydroxyglutamate. L-1-Pyrroline-3-hydroxy-5-carboxylate + NADP+ + 2 H2O <=> L-erythro-4-Hydroxyglutamate + NADPH + H+ (R04445, EC 1.2.1.88). Catalysed by RHH-type transcriptional regulator, proline utilization regulon repressor / proline dehydrogenase / delta 1-pyrroline-5-carboxylate dehydrogenase: putA.
- Peptide => L-Proline. Peptide + H2O <=> L-Proline + Peptide (R00135, EC 3.4.11.5). Catalysed by proline iminopeptidase: pip (HWQ56_02150).
- Carboxynorspermidine => Norspermidine. Carboxynorspermidine <=> Norspermidine + CO2 (R09082, EC 4.1.1.96). Catalysed by carboxynorspermidine decarboxylase: HWQ56_17395.

The pathway described above: Arginine and proline metabolism - Pseudomonas eucalypticola
KEGG pathway pez00330
Class: Metabolism > Amino acid metabolism

Modules complete in this genome
- Polyamine biosynthesis, arginine => ornithine => putrescine (M00134)
- Proline biosynthesis, glutamate => proline (M00015)
- Arginine succinyltransferase pathway, arginine => glutamate (M00879)
- Proline degradation, proline => glutamate (M00970)
